A KEGG organism pathway
Organism: Segatella hominis (Prokaryotes > Bacteria > Bacteroidota > Segatella)
The steps and any description are KEGG's general ones. This genome's genes are matched to them by orthology.
Only part of this genome's gene assignments is listed here.

Reaction sequence 1 (genes listed for only part of it):
Step 1: D-Glucose 1-phosphate => dTDP-glucose. dTTP + D-Glucose 1-phosphate <=> Diphosphate + dTDP-glucose (R02328, EC 2.7.7.24). Catalysed by glucose-1-phosphate thymidylyltransferase: rfbA (KUA50_002140).
Step 2: dTDP-glucose => dTDP-4-oxo-6-deoxy-D-glucose. Reaction R06513.
Step 3: dTDP-4-oxo-6-deoxy-D-glucose <=> dTDP-4-dehydro-beta-L-rhamnose (R06514, EC 5.1.3.13). Catalysed by dTDP-4-dehydrorhamnose 3,5-epimerase: rfbC (KUA50_000265), rfbC (KUA50_007370).
Step 4: dTDP-4-dehydro-beta-L-rhamnose => dTDP-L-rhamnose. dTDP-L-rhamnose + NADP+ <=> dTDP-4-dehydro-beta-L-rhamnose + NADPH + H+ (R02777, EC 1.1.1.133). Catalysed by dTDP-4-dehydrorhamnose reductase: rfbD (KUA50_007365).

Reaction sequence 2 (genes listed for only part of it):
Step 1: D-Ribulose 5-phosphate <=> D-Arabinose 5-phosphate. Reaction R01530.
Step 2: D-Arabinose 5-phosphate => 3-Deoxy-D-manno-octulosonate 8-phosphate. 3-Deoxy-D-manno-octulosonate 8-phosphate + Orthophosphate <=> Phosphoenolpyruvate + D-Arabinose 5-phosphate + H2O (R03254, EC 2.5.1.55). Catalysed by 2-dehydro-3-deoxyphosphooctonate aldolase (KDO 8-P synthase): kdsA (KUA50_002230).
Step 3: 3-Deoxy-D-manno-octulosonate 8-phosphate => 3-Deoxy-D-manno-octulosonate. Reaction R03350.
Step 4: 3-Deoxy-D-manno-octulosonate => CMP-3-deoxy-D-manno-octulosonate. CTP + 3-Deoxy-D-manno-octulosonate <=> Diphosphate + CMP-3-deoxy-D-manno-octulosonate (R03351, EC 2.7.7.38). Catalysed by 3-deoxy-manno-octulosonate cytidylyltransferase (CMP-KDO synthetase): kdsB (KUA50_005100).

Further reactions:
GDP-mannose => GDP-4-dehydro-6-deoxy-D-mannose. GDP-mannose <=> GDP-4-dehydro-6-deoxy-D-mannose + H2O (R00888, EC 4.2.1.47). Catalysed by GDPmannose 4,6-dehydratase: gmd (KUA50_008305).

The pathway described above: O-Antigen nucleotide sugar biosynthesis - Segatella hominis
KEGG pathway shoi00541
Class: Metabolism > Glycan biosynthesis and metabolism

Modules complete in this genome:
CMP-KDO biosynthesis, ribulose-5P => CMP-KDO (M00063)
dTDP-L-Rha biosynthesis, Glc-1P => dTDP-L-Rha (M00793)
